# Porphyrin metabolism - Abyssicoccus albus
KEGG pathway sbac00860
Organism: Abyssicoccus albus (Prokaryotes > Bacteria > Bacilli > Abyssicoccus)
The steps and any description are KEGG's general ones. This genome's genes are matched to them by orthology.
Class: Metabolism > Metabolism of cofactors and vitamins

## Heme biosynthesis, bacteria, glutamyl-tRNA => coproporphyrin III => heme (module M00926, complete in this genome)
(1) L-Glutamyl-tRNA(Glu) => (S)-4-Amino-5-oxopentanoate. L-Glutamyl-tRNA(Glu) + NADPH + H+ <=> (S)-4-Amino-5-oxopentanoate + tRNA(Glu) + NADP+ (R04109, EC 1.2.1.70). Catalysed by glutamyl-tRNA reductase: BVH56_05415.
(2) (S)-4-Amino-5-oxopentanoate => 5-Aminolevulinate. 5-Aminolevulinate <=> (S)-4-Amino-5-oxopentanoate (R02272, EC 5.4.3.8). Catalysed by glutamate-1-semialdehyde 2,1-aminomutase: BVH56_02205, BVH56_05390.
(3) 5-Aminolevulinate => Porphobilinogen. 2 5-Aminolevulinate <=> Porphobilinogen + 2 H2O (R00036, EC 4.2.1.24). Catalysed by porphobilinogen synthase: BVH56_05395.
(4) Porphobilinogen => Hydroxymethylbilane. 4 Porphobilinogen + H2O <=> Hydroxymethylbilane + 4 Ammonia (R00084, EC 2.5.1.61). Catalysed by hydroxymethylbilane synthase: BVH56_05405.
(5) Hydroxymethylbilane => Uroporphyrinogen III. Hydroxymethylbilane <=> Uroporphyrinogen III + H2O (R03165, EC 4.2.1.75). Catalysed by uroporphyrinogen-III synthase: BVH56_05400.
(6) Uroporphyrinogen III => Coproporphyrinogen III. Uroporphyrinogen III <=> Coproporphyrinogen III + 4 CO2 (R03197, EC 4.1.1.37). Catalysed by uroporphyrinogen decarboxylase: BVH56_02480.
(7) Coproporphyrinogen III => Coproporphyrin III. Coproporphyrinogen III + 3 Oxygen <=> Coproporphyrin III + 3 Hydrogen peroxide (R04178, EC 1.3.3.15). Catalysed by protoporphyrinogen/coproporphyrinogen III oxidase: BVH56_02490.
(8) Coproporphyrin III => Fe-coproporphyrin III. Fe-coproporphyrin III + 2 H+ <=> Coproporphyrin III + Fe2+ (R11329, EC 4.99.1.9). Catalysed by protoporphyrin/coproporphyrin ferrochelatase: BVH56_02485.
(9) Fe-coproporphyrin III => Heme. Fe-coproporphyrin III + 2 Hydrogen peroxide <=> Heme + 2 CO2 + 4 H2O (R11522, EC 1.3.98.5). Catalysed by hydrogen peroxide-dependent heme synthase: BVH56_01105.

## Heme biosynthesis, plants and bacteria, glutamate => heme (module M00121, partly present)
(1) L-Glutamate => L-Glutamyl-tRNA(Glu). Reaction R05578. No gene is listed for this step.
(2) L-Glutamyl-tRNA(Glu) => (S)-4-Amino-5-oxopentanoate. Reaction R04109 (BVH56_05415), as in step 1 of module M00926.
(3) (S)-4-Amino-5-oxopentanoate => 5-Aminolevulinate. Reaction R02272 (BVH56_02205, BVH56_05390), as in step 2 of module M00926.
(4) 5-Aminolevulinate => Porphobilinogen. Reaction R00036 (BVH56_05395), as in step 3 of module M00926.
(5) Porphobilinogen => Hydroxymethylbilane. Reaction R00084 (BVH56_05405), as in step 4 of module M00926.
(6) Hydroxymethylbilane => Uroporphyrinogen III. Reaction R03165 (BVH56_05400), as in step 5 of module M00926.
(7) Uroporphyrinogen III => Coproporphyrinogen III. Reaction R03197 (BVH56_02480), as in step 6 of module M00926.
(8) Coproporphyrinogen III => Protoporphyrinogen IX. Reaction R03220 or R06895. No gene is listed for this step.
(9) Protoporphyrinogen IX => Protoporphyrin. Protoporphyrinogen IX + 3 Oxygen <=> Protoporphyrin + 3 Hydrogen peroxide (R03222, EC 1.3.3.4). Catalysed by protoporphyrinogen/coproporphyrinogen III oxidase: BVH56_02490.
(10) Protoporphyrin => Heme. Protoporphyrin + Fe2+ <=> Heme + 2 H+ (R00310, EC 4.98.1.1). Catalysed by protoporphyrin/coproporphyrin ferrochelatase: BVH56_02485.

## Further reactions
  Fe-coproporphyrin III => Heme. Fe-coproporphyrin III + 2 S-Adenosyl-L-methionine <=> Heme + 2 CO2 + 2 5'-Deoxyadenosine + 2 L-Methionine (R12002, EC 1.3.98.6). Catalysed by AdoMet-dependent heme synthase: BVH56_01795.
  Uroporphyrinogen I => Coproporphyrinogen I. Uroporphyrinogen I <=> Coproporphyrinogen I + 4 CO2 (R04972, EC 4.1.1.37). Catalysed by uroporphyrinogen decarboxylase: BVH56_02480.
  Heme => Heme O. Heme + H2O + trans,trans-Farnesyl diphosphate <=> Heme O + Diphosphate (R07411, EC 2.5.1.141). Catalysed by heme o synthase: BVH56_02990.
  Heme O => Heme A. Heme O + H2O + 2 Acceptor <=> Heme A + 2 Reduced acceptor (R07412, EC 1.17.99.9). Catalysed by heme a synthase: BVH56_02985.

## Modules complete in this genome
  Heme biosynthesis, bacteria, glutamyl-tRNA => coproporphyrin III => heme (M00926)
